DTMP biosynthesis via salvage pathway in Rugamonas rubra

Class: Pyrimidine metabolism. Proteins placed by automatic annotation (unreviewed entries).

Sub-pathway: dTMP from thymine
Step 1 of 2: thymidine phosphorylase (EC 2.4.2.4); pyrimidine-nucleoside phosphorylase (EC 2.4.2.2). Genes: deoA (SAMN02982985_02808, A0A1I4N7M7)
  thymidine + phosphate = 2-deoxy-alpha-D-ribose 1-phosphate + thymine [RHEA:16037]
